Organism: Oryza glaberrima
Source: PlantRegMap (part 9 of 9)

Genes with the motif in their promoter, continued:
ORGLA10G0093000, ORGLA10G0093200, ORGLA10G0093300, ORGLA10G0094200, ORGLA10G0094400, ORGLA10G0094500, ORGLA10G0094700, ORGLA10G0094800, ORGLA10G0095200, ORGLA10G0095300, ORGLA10G0095700, ORGLA10G0095800, ORGLA10G0095900, ORGLA10G0096000, ORGLA10G0096300, ORGLA10G0097100, ORGLA10G0097400, ORGLA10G0097500, ORGLA10G0097600, ORGLA10G0098100, ORGLA10G0098300, ORGLA10G0098400, ORGLA10G0098600, ORGLA10G0098800, ORGLA10G0099000,
ORGLA10G0099300, ORGLA10G0099400, ORGLA10G0099600, ORGLA10G0099700, ORGLA10G0099800, ORGLA10G0100200, ORGLA10G0100500, ORGLA10G0100700, ORGLA10G0100900, ORGLA10G0101300, ORGLA10G0101400, ORGLA10G0101500, ORGLA10G0101700, ORGLA10G0101800, ORGLA10G0101900, ORGLA10G0102000, ORGLA10G0102100, ORGLA10G0102600, ORGLA10G0102700, ORGLA10G0102800, ORGLA10G0102900, ORGLA10G0103000, ORGLA10G0103200, ORGLA10G0103600, ORGLA10G0103700,
ORGLA10G0104100, ORGLA10G0105200, ORGLA10G0105800, ORGLA10G0106900, ORGLA10G0107000, ORGLA10G0107100, ORGLA10G0107300, ORGLA10G0107400, ORGLA10G0107600, ORGLA10G0107800, ORGLA10G0107900, ORGLA10G0108000, ORGLA10G0108100, ORGLA10G0108200, ORGLA10G0109000, ORGLA10G0109200, ORGLA10G0109400, ORGLA10G0109600, ORGLA10G0109700, ORGLA10G0110100, ORGLA10G0110200, ORGLA10G0110300, ORGLA10G0110400, ORGLA10G0110800, ORGLA10G0111100,
ORGLA10G0111400, ORGLA10G0111600, ORGLA10G0111800, ORGLA10G0111900, ORGLA10G0112100, ORGLA10G0112400, ORGLA10G0112600, ORGLA10G0112900, ORGLA10G0113000, ORGLA10G0113200, ORGLA10G0113400, ORGLA10G0113500, ORGLA10G0113700, ORGLA10G0113800, ORGLA10G0114300, ORGLA10G0114500, ORGLA10G0115400, ORGLA10G0115500, ORGLA10G0115700, ORGLA10G0115800, ORGLA10G0115900, ORGLA10G0116000, ORGLA10G0116300, ORGLA10G0116400, ORGLA10G0116500,
ORGLA10G0116900, ORGLA10G0117400, ORGLA10G0117500, ORGLA10G0117800, ORGLA10G0118000, ORGLA10G0118300, ORGLA10G0118500, ORGLA10G0118700, ORGLA10G0118900, ORGLA10G0119000, ORGLA10G0119100, ORGLA10G0119300, ORGLA10G0119400, ORGLA10G0119600, ORGLA10G0120000, ORGLA10G0120100, ORGLA10G0120200, ORGLA10G0121200, ORGLA10G0122100, ORGLA10G0122200, ORGLA10G0123400, ORGLA10G0123500, ORGLA10G0123700, ORGLA10G0123900, ORGLA10G0124100,
ORGLA10G0124300, ORGLA10G0124400, ORGLA10G0124900, ORGLA10G0125000, ORGLA10G0125100, ORGLA10G0125300, ORGLA10G0125700, ORGLA10G0125800, ORGLA10G0126100, ORGLA10G0126200, ORGLA10G0126300, ORGLA10G0126500, ORGLA10G0127200, ORGLA10G0127700, ORGLA10G0127900, ORGLA10G0128000, ORGLA10G0128100, ORGLA10G0128300, ORGLA10G0128400, ORGLA10G0128800, ORGLA10G0129400, ORGLA10G0129500, ORGLA10G0129900, ORGLA10G0130100, ORGLA10G0130200,
ORGLA10G0130400, ORGLA10G0130600, ORGLA10G0131000, ORGLA10G0131100, ORGLA10G0131200, ORGLA10G0131300, ORGLA10G0131400, ORGLA10G0131500, ORGLA10G0131700, ORGLA10G0131900, ORGLA10G0132000, ORGLA10G0132100, ORGLA10G0132200, ORGLA10G0132300, ORGLA10G0132500, ORGLA10G0132600, ORGLA10G0132700, ORGLA10G0133100, ORGLA10G0133200, ORGLA10G0133300, ORGLA10G0133500, ORGLA10G0133600, ORGLA10G0133900, ORGLA10G0134300, ORGLA10G0134400,
ORGLA10G0134700, ORGLA10G0135500, ORGLA10G0135800, ORGLA10G0135900, ORGLA10G0136100, ORGLA10G0136300, ORGLA10G0136700, ORGLA10G0136800, ORGLA10G0137200, ORGLA10G0137400, ORGLA10G0137500, ORGLA10G0137600, ORGLA10G0137800, ORGLA10G0138100, ORGLA10G0138200, ORGLA10G0138500, ORGLA10G0138600, ORGLA10G0138900, ORGLA10G0139000, ORGLA10G0139100, ORGLA10G0139600, ORGLA10G0139800, ORGLA10G0140300, ORGLA10G0140400, ORGLA10G0140600,
ORGLA10G0140800, ORGLA10G0140900, ORGLA10G0141000, ORGLA10G0141100, ORGLA10G0141400, ORGLA10G0141600, ORGLA10G0141800, ORGLA10G0142000, ORGLA10G0142700, ORGLA10G0142900, ORGLA10G0143700, ORGLA10G0143800, ORGLA10G0143900, ORGLA10G0144100, ORGLA10G0144200, ORGLA10G0144400, ORGLA10G0144700, ORGLA10G0144900, ORGLA10G0145300, ORGLA10G0145400, ORGLA10G0145800, ORGLA10G0145900, ORGLA10G0146100, ORGLA10G0146200, ORGLA10G0146500,
ORGLA10G0146700, ORGLA10G0146800, ORGLA10G0146900, ORGLA10G0147900, ORGLA10G0148100, ORGLA10G0148900, ORGLA10G0149300, ORGLA10G0149900, ORGLA10G0150300, ORGLA10G0150600, ORGLA10G0150700, ORGLA10G0150800, ORGLA10G0152000, ORGLA10G0157400, ORGLA10G0161400, ORGLA10G0161500, ORGLA10G0161700, ORGLA10G0161900, ORGLA10G0162200, ORGLA10G0162300, ORGLA10G0163200, ORGLA10G0163300, ORGLA10G0163400, ORGLA10G0164600, ORGLA10G0165100,
ORGLA10G0165300, ORGLA10G0165400, ORGLA10G0166700, ORGLA10G0167200, ORGLA10G0167300, ORGLA10G0167600, ORGLA10G0167700, ORGLA10G0167800, ORGLA10G0167900, ORGLA10G0168400, ORGLA10G0168700, ORGLA11G0000200, ORGLA11G0000800, ORGLA11G0001500, ORGLA11G0001600, ORGLA11G0002600, ORGLA11G0002700, ORGLA11G0003100, ORGLA11G0003300, ORGLA11G0003400, ORGLA11G0003800, ORGLA11G0004200, ORGLA11G0004300, ORGLA11G0004500, ORGLA11G0004600,
ORGLA11G0004700, ORGLA11G0005200, ORGLA11G0005600, ORGLA11G0005700, ORGLA11G0005800, ORGLA11G0006100, ORGLA11G0006200, ORGLA11G0006600, ORGLA11G0006700, ORGLA11G0007300, ORGLA11G0007700, ORGLA11G0008400, ORGLA11G0008500, ORGLA11G0009800, ORGLA11G0010200, ORGLA11G0010300, ORGLA11G0010500, ORGLA11G0010600, ORGLA11G0010700, ORGLA11G0010800, ORGLA11G0010900, ORGLA11G0011000, ORGLA11G0011800, ORGLA11G0012100, ORGLA11G0012700,
ORGLA11G0013100, ORGLA11G0013200, ORGLA11G0013500, ORGLA11G0013600, ORGLA11G0014300, ORGLA11G0014400, ORGLA11G0015100, ORGLA11G0015800, ORGLA11G0015900, ORGLA11G0016000, ORGLA11G0016600, ORGLA11G0017000, ORGLA11G0017400, ORGLA11G0017900, ORGLA11G0018200, ORGLA11G0018400, ORGLA11G0019100, ORGLA11G0019200, ORGLA11G0019300, ORGLA11G0019700, ORGLA11G0020200, ORGLA11G0020400, ORGLA11G0020800, ORGLA11G0021200, ORGLA11G0022000,
ORGLA11G0022300, ORGLA11G0022400, ORGLA11G0022600, ORGLA11G0022700, ORGLA11G0023200, ORGLA11G0024300, ORGLA11G0024500, ORGLA11G0024600, ORGLA11G0024700, ORGLA11G0024800, ORGLA11G0025000, ORGLA11G0027400, ORGLA11G0027800, ORGLA11G0027900, ORGLA11G0028000, ORGLA11G0028100, ORGLA11G0028200, ORGLA11G0028300, ORGLA11G0028700, ORGLA11G0028800, ORGLA11G0029000, ORGLA11G0029100, ORGLA11G0029600, ORGLA11G0029800, ORGLA11G0030100,
ORGLA11G0030300, ORGLA11G0030600, ORGLA11G0031000, ORGLA11G0031100, ORGLA11G0032100, ORGLA11G0032300, ORGLA11G0032400, ORGLA11G0032600, ORGLA11G0032800, ORGLA11G0032900, ORGLA11G0033000, ORGLA11G0033100, ORGLA11G0033300, ORGLA11G0033500, ORGLA11G0034000, ORGLA11G0034100, ORGLA11G0034400, ORGLA11G0034800, ORGLA11G0035000, ORGLA11G0035100, ORGLA11G0035800, ORGLA11G0035900, ORGLA11G0036500, ORGLA11G0037000, ORGLA11G0037100,
ORGLA11G0037600, ORGLA11G0037700, ORGLA11G0037800, ORGLA11G0038900, ORGLA11G0039200, ORGLA11G0039300, ORGLA11G0039400, ORGLA11G0039500, ORGLA11G0039800, ORGLA11G0040200, ORGLA11G0040400, ORGLA11G0040500, ORGLA11G0041000, ORGLA11G0041300, ORGLA11G0041600, ORGLA11G0041900, ORGLA11G0042400, ORGLA11G0042500, ORGLA11G0042600, ORGLA11G0042800, ORGLA11G0044600, ORGLA11G0044700, ORGLA11G0045100, ORGLA11G0045200, ORGLA11G0045300,
ORGLA11G0045400, ORGLA11G0045700, ORGLA11G0045800, ORGLA11G0046000, ORGLA11G0046100, ORGLA11G0046300, ORGLA11G0046400, ORGLA11G0046600, ORGLA11G0047600, ORGLA11G0047700, ORGLA11G0047900, ORGLA11G0048000, ORGLA11G0048600, ORGLA11G0049100, ORGLA11G0049700, ORGLA11G0050200, ORGLA11G0050300, ORGLA11G0050400, ORGLA11G0050600, ORGLA11G0050700, ORGLA11G0051000, ORGLA11G0051200, ORGLA11G0051300, ORGLA11G0051900, ORGLA11G0052000,
ORGLA11G0052200, ORGLA11G0052300, ORGLA11G0052400, ORGLA11G0052800, ORGLA11G0053300, ORGLA11G0053400, ORGLA11G0053500, ORGLA11G0053700, ORGLA11G0054000, ORGLA11G0054400, ORGLA11G0054600, ORGLA11G0055100, ORGLA11G0055200, ORGLA11G0055400, ORGLA11G0055500, ORGLA11G0055800, ORGLA11G0056000, ORGLA11G0056300, ORGLA11G0056400, ORGLA11G0056600, ORGLA11G0057200, ORGLA11G0057300, ORGLA11G0058600, ORGLA11G0058800, ORGLA11G0058900,
ORGLA11G0059100, ORGLA11G0059800, ORGLA11G0060900, ORGLA11G0061000, ORGLA11G0061400, ORGLA11G0061900, ORGLA11G0062400, ORGLA11G0063100, ORGLA11G0063400, ORGLA11G0063800, ORGLA11G0064000, ORGLA11G0064700, ORGLA11G0065000, ORGLA11G0065500, ORGLA11G0066000, ORGLA11G0066400, ORGLA11G0066500, ORGLA11G0066900, ORGLA11G0067000, ORGLA11G0067700, ORGLA11G0068000, ORGLA11G0068100, ORGLA11G0068500, ORGLA11G0068800, ORGLA11G0068900,
ORGLA11G0069400, ORGLA11G0069700, ORGLA11G0070000, ORGLA11G0070100, ORGLA11G0070400, ORGLA11G0071200, ORGLA11G0071400, ORGLA11G0071600, ORGLA11G0071800, ORGLA11G0072000, ORGLA11G0072500, ORGLA11G0072700, ORGLA11G0072900, ORGLA11G0073200, ORGLA11G0073300, ORGLA11G0073400, ORGLA11G0073500, ORGLA11G0074000, ORGLA11G0074100, ORGLA11G0074400, ORGLA11G0075900, ORGLA11G0076500, ORGLA11G0076700, ORGLA11G0078300, ORGLA11G0078500,
ORGLA11G0078700, ORGLA11G0079400, ORGLA11G0080300, ORGLA11G0080500, ORGLA11G0081000, ORGLA11G0081100, ORGLA11G0081200, ORGLA11G0081300, ORGLA11G0081500, ORGLA11G0081900, ORGLA11G0082300, ORGLA11G0083500, ORGLA11G0086400, ORGLA11G0086800, ORGLA11G0087200, ORGLA11G0087600, ORGLA11G0088300, ORGLA11G0088500, ORGLA11G0088600, ORGLA11G0088800, ORGLA11G0089400, ORGLA11G0090000, ORGLA11G0090700, ORGLA11G0090900, ORGLA11G0091400,
ORGLA11G0093000, ORGLA11G0093800, ORGLA11G0094000, ORGLA11G0094300, ORGLA11G0094700, ORGLA11G0094900, ORGLA11G0095100, ORGLA11G0095200, ORGLA11G0095400, ORGLA11G0095700, ORGLA11G0096000, ORGLA11G0097700, ORGLA11G0099300, ORGLA11G0099600, ORGLA11G0100000, ORGLA11G0100100, ORGLA11G0100800, ORGLA11G0101200, ORGLA11G0101400, ORGLA11G0101500, ORGLA11G0101600, ORGLA11G0103400, ORGLA11G0103500, ORGLA11G0103700, ORGLA11G0104600,
ORGLA11G0104900, ORGLA11G0105300, ORGLA11G0105600, ORGLA11G0105800, ORGLA11G0105900, ORGLA11G0106000, ORGLA11G0106200, ORGLA11G0106300, ORGLA11G0106900, ORGLA11G0107000, ORGLA11G0107400, ORGLA11G0107800, ORGLA11G0107900, ORGLA11G0108300, ORGLA11G0108500, ORGLA11G0108600, ORGLA11G0108800, ORGLA11G0108900, ORGLA11G0109900, ORGLA11G0110000, ORGLA11G0110500, ORGLA11G0110600, ORGLA11G0110700, ORGLA11G0111600, ORGLA11G0112300,
ORGLA11G0112800, ORGLA11G0113500, ORGLA11G0113700, ORGLA11G0114100, ORGLA11G0114300, ORGLA11G0114600, ORGLA11G0114700, ORGLA11G0115000, ORGLA11G0115100, ORGLA11G0115300, ORGLA11G0115700, ORGLA11G0116000, ORGLA11G0116200, ORGLA11G0116300, ORGLA11G0116400, ORGLA11G0116500, ORGLA11G0116600, ORGLA11G0117200, ORGLA11G0117400, ORGLA11G0117500, ORGLA11G0117700, ORGLA11G0117800, ORGLA11G0117900, ORGLA11G0118200, ORGLA11G0118300,
ORGLA11G0118600, ORGLA11G0119700, ORGLA11G0119800, ORGLA11G0120300, ORGLA11G0120400, ORGLA11G0120600, ORGLA11G0120900, ORGLA11G0121200, ORGLA11G0121400, ORGLA11G0121600, ORGLA11G0121700, ORGLA11G0123400, ORGLA11G0123900, ORGLA11G0124700, ORGLA11G0124900, ORGLA11G0125000, ORGLA11G0125200, ORGLA11G0126300, ORGLA11G0126400, ORGLA11G0126500, ORGLA11G0127000, ORGLA11G0128400, ORGLA11G0128500, ORGLA11G0128700, ORGLA11G0129200,
ORGLA11G0129700, ORGLA11G0130000, ORGLA11G0130200, ORGLA11G0130400, ORGLA11G0130500, ORGLA11G0130600, ORGLA11G0130800, ORGLA11G0130900, ORGLA11G0131400, ORGLA11G0131700, ORGLA11G0132400, ORGLA11G0132500, ORGLA11G0132700, ORGLA11G0133000, ORGLA11G0133600, ORGLA11G0134200, ORGLA11G0134500, ORGLA11G0134600, ORGLA11G0134800, ORGLA11G0135000, ORGLA11G0135200, ORGLA11G0135600, ORGLA11G0136100, ORGLA11G0136300, ORGLA11G0136700,
ORGLA11G0137100, ORGLA11G0137400, ORGLA11G0137900, ORGLA11G0138300, ORGLA11G0138700, ORGLA11G0138900, ORGLA11G0139000, ORGLA11G0139200, ORGLA11G0140800, ORGLA11G0141500, ORGLA11G0141600, ORGLA11G0141800, ORGLA11G0142000, ORGLA11G0142200, ORGLA11G0142300, ORGLA11G0143000, ORGLA11G0144700, ORGLA11G0144800, ORGLA11G0145000, ORGLA11G0145200, ORGLA11G0145300, ORGLA11G0145800, ORGLA11G0145900, ORGLA11G0146300, ORGLA11G0146400,
ORGLA11G0146600, ORGLA11G0146700, ORGLA11G0146800, ORGLA11G0146900, ORGLA11G0147600, ORGLA11G0147700, ORGLA11G0148300, ORGLA11G0148600, ORGLA11G0148700, ORGLA11G0149200, ORGLA11G0149500, ORGLA11G0149900, ORGLA11G0150200, ORGLA11G0150300, ORGLA11G0150400, ORGLA11G0150600, ORGLA11G0150700, ORGLA11G0150900, ORGLA11G0151200, ORGLA11G0151500, ORGLA11G0151700, ORGLA11G0151800, ORGLA11G0152300, ORGLA11G0152400, ORGLA11G0152800,
ORGLA11G0152900, ORGLA11G0153100, ORGLA11G0153400, ORGLA11G0153600, ORGLA11G0153800, ORGLA11G0154000, ORGLA11G0154600, ORGLA11G0155100, ORGLA11G0155400, ORGLA11G0155500, ORGLA11G0155800, ORGLA11G0156300, ORGLA11G0156400, ORGLA11G0156500, ORGLA11G0156900, ORGLA11G0157200, ORGLA11G0157300, ORGLA11G0157400, ORGLA11G0157600, ORGLA11G0158400, ORGLA11G0158500, ORGLA11G0158600, ORGLA11G0158700, ORGLA11G0158800, ORGLA11G0158900,
ORGLA11G0159200, ORGLA11G0159300, ORGLA11G0159400, ORGLA11G0159500, ORGLA11G0159600, ORGLA11G0160100, ORGLA11G0160200, ORGLA11G0160400, ORGLA11G0160900, ORGLA11G0161000, ORGLA11G0161300, ORGLA11G0161400, ORGLA11G0161700, ORGLA11G0161800, ORGLA11G0161900, ORGLA11G0162000, ORGLA11G0162100, ORGLA11G0162300, ORGLA11G0162400, ORGLA11G0162600, ORGLA11G0163500, ORGLA11G0164500, ORGLA11G0164700, ORGLA11G0164800, ORGLA11G0164900,
ORGLA11G0165300, ORGLA11G0165400, ORGLA11G0165600, ORGLA11G0166200, ORGLA11G0166400, ORGLA11G0166700, ORGLA11G0166900, ORGLA11G0167200, ORGLA11G0167300, ORGLA11G0167700, ORGLA11G0167900, ORGLA11G0168900, ORGLA11G0169100, ORGLA11G0169300, ORGLA11G0170200, ORGLA11G0170600, ORGLA11G0171100, ORGLA11G0171300, ORGLA11G0171400, ORGLA11G0171700, ORGLA11G0171800, ORGLA11G0172800, ORGLA11G0172900, ORGLA11G0173400, ORGLA11G0175300,
ORGLA11G0175400, ORGLA11G0175500, ORGLA11G0175700, ORGLA11G0176100, ORGLA11G0176200, ORGLA11G0177100, ORGLA11G0177400, ORGLA11G0178000, ORGLA11G0178100, ORGLA11G0178500, ORGLA11G0178800, ORGLA11G0179200, ORGLA11G0180400, ORGLA11G0181000, ORGLA11G0181100, ORGLA11G0181600, ORGLA11G0181900, ORGLA11G0182700, ORGLA11G0183200, ORGLA11G0183500, ORGLA11G0183800, ORGLA11G0184300, ORGLA11G0184900, ORGLA11G0186800, ORGLA11G0187000,
ORGLA11G0187500, ORGLA11G0187700, ORGLA11G0188200, ORGLA11G0188400, ORGLA11G0188600, ORGLA11G0189200, ORGLA11G0189500, ORGLA11G0189800, ORGLA11G0189900, ORGLA11G0190100, ORGLA11G0190200, ORGLA11G0197200, ORGLA11G0198100, ORGLA11G0198500, ORGLA11G0198700, ORGLA11G0198800, ORGLA11G0199000, ORGLA11G0199100, ORGLA11G0199800, ORGLA11G0199900, ORGLA11G0200100, ORGLA11G0200800, ORGLA11G0201000, ORGLA11G0201700, ORGLA11G0201800,
ORGLA11G0202500, ORGLA11G0202900, ORGLA11G0203000, ORGLA11G0203100, ORGLA11G0203200, ORGLA11G0203300, ORGLA11G0203400, ORGLA11G0203600, ORGLA11G0203700, ORGLA11G0204700, ORGLA11G0204900, ORGLA11G0205500, ORGLA11G0207000, ORGLA11G0207600, ORGLA11G0208000, ORGLA11G0208200, ORGLA11G0208600, ORGLA11G0208800, ORGLA11G0209500, ORGLA11G0209700, ORGLA11G0209800, ORGLA11G0210400, ORGLA11G0210500, ORGLA11G0211200, ORGLA11G0212000,
ORGLA11G0212100, ORGLA11G0213200, ORGLA11G0213400, ORGLA11G0213500, ORGLA11G0213700, ORGLA11G0214300, ORGLA11G0214500, ORGLA11G0214900, ORGLA11G0215100, ORGLA11G0215400, ORGLA11G0215600, ORGLA11G0215900, ORGLA11G0216000, ORGLA11G0217000, ORGLA11G0217100, ORGLA11G0217300, ORGLA11G0218300, ORGLA11G0218500, ORGLA11G0218700, ORGLA11G0218800, ORGLA11G0219000, ORGLA11G0219200, ORGLA11G0219500, ORGLA11G0219600, ORGLA11G0219700,
ORGLA11G0219900, ORGLA11G0220300, ORGLA11G0221400, ORGLA11G0221500, ORGLA11G0221700, ORGLA11G0221900, ORGLA11G0222100, ORGLA11G0222500, ORGLA11G0223100, ORGLA11G0223400, ORGLA11G0223500, ORGLA12G0000200, ORGLA12G0000300, ORGLA12G0000400, ORGLA12G0000600, ORGLA12G0000900, ORGLA12G0001300, ORGLA12G0001400, ORGLA12G0001500, ORGLA12G0001800, ORGLA12G0001900, ORGLA12G0002400, ORGLA12G0002800, ORGLA12G0002900, ORGLA12G0003100,
ORGLA12G0003200, ORGLA12G0003500, ORGLA12G0004100, ORGLA12G0005000, ORGLA12G0005100, ORGLA12G0005200, ORGLA12G0005400, ORGLA12G0006300, ORGLA12G0006400, ORGLA12G0007000, ORGLA12G0007400, ORGLA12G0008200, ORGLA12G0008300, ORGLA12G0008500, ORGLA12G0009600, ORGLA12G0010800, ORGLA12G0011800, ORGLA12G0012000, ORGLA12G0012100, ORGLA12G0012400, ORGLA12G0012500, ORGLA12G0012600, ORGLA12G0012700, ORGLA12G0014400, ORGLA12G0014900,
ORGLA12G0015200, ORGLA12G0016200, ORGLA12G0016300, ORGLA12G0016400, ORGLA12G0016600, ORGLA12G0016900, ORGLA12G0017500, ORGLA12G0017600, ORGLA12G0018100, ORGLA12G0018300, ORGLA12G0018700, ORGLA12G0019100, ORGLA12G0020500, ORGLA12G0020800, ORGLA12G0021000, ORGLA12G0021200, ORGLA12G0021600, ORGLA12G0021700, ORGLA12G0022300, ORGLA12G0022400, ORGLA12G0022700, ORGLA12G0022800, ORGLA12G0022900, ORGLA12G0023000, ORGLA12G0023100,
ORGLA12G0023200, ORGLA12G0024000, ORGLA12G0024700, ORGLA12G0025200, ORGLA12G0025700, ORGLA12G0026000, ORGLA12G0026400, ORGLA12G0026500, ORGLA12G0027000, ORGLA12G0027400, ORGLA12G0027700, ORGLA12G0028300, ORGLA12G0028500, ORGLA12G0028800, ORGLA12G0029200, ORGLA12G0029400, ORGLA12G0029500, ORGLA12G0029700, ORGLA12G0030100, ORGLA12G0030200, ORGLA12G0030600, ORGLA12G0030800, ORGLA12G0031300, ORGLA12G0031400, ORGLA12G0031500,
ORGLA12G0031700, ORGLA12G0032300, ORGLA12G0032800, ORGLA12G0032900, ORGLA12G0033100, ORGLA12G0033300, ORGLA12G0033900, ORGLA12G0034200, ORGLA12G0034500, ORGLA12G0034700, ORGLA12G0034800, ORGLA12G0035400, ORGLA12G0035500, ORGLA12G0035600, ORGLA12G0035800, ORGLA12G0036500, ORGLA12G0036600, ORGLA12G0036700, ORGLA12G0037000, ORGLA12G0037100, ORGLA12G0037700, ORGLA12G0037900, ORGLA12G0038400, ORGLA12G0038600, ORGLA12G0038800,
ORGLA12G0038900, ORGLA12G0039000, ORGLA12G0039100, ORGLA12G0039200, ORGLA12G0039500, ORGLA12G0039600, ORGLA12G0039900, ORGLA12G0040200, ORGLA12G0040400, ORGLA12G0040700, ORGLA12G0040800, ORGLA12G0040900, ORGLA12G0041100, ORGLA12G0041300, ORGLA12G0041700, ORGLA12G0041800, ORGLA12G0041900, ORGLA12G0042100, ORGLA12G0042200, ORGLA12G0042600, ORGLA12G0043000, ORGLA12G0043100, ORGLA12G0043200, ORGLA12G0043300, ORGLA12G0043700,
ORGLA12G0043800, ORGLA12G0044000, ORGLA12G0044100, ORGLA12G0044200, ORGLA12G0044300, ORGLA12G0044500, ORGLA12G0044600, ORGLA12G0045000, ORGLA12G0045100, ORGLA12G0045300, ORGLA12G0045700, ORGLA12G0045800, ORGLA12G0046400, ORGLA12G0046500, ORGLA12G0047000, ORGLA12G0047100, ORGLA12G0047600, ORGLA12G0047700, ORGLA12G0048500, ORGLA12G0048700, ORGLA12G0048900, ORGLA12G0049200, ORGLA12G0049300, ORGLA12G0049700, ORGLA12G0049800,
ORGLA12G0049900, ORGLA12G0050200, ORGLA12G0050500, ORGLA12G0050800, ORGLA12G0051100, ORGLA12G0051400, ORGLA12G0051500, ORGLA12G0051900, ORGLA12G0052100, ORGLA12G0053400, ORGLA12G0053500, ORGLA12G0054300, ORGLA12G0054500, ORGLA12G0055000, ORGLA12G0055100, ORGLA12G0056000, ORGLA12G0056200, ORGLA12G0056900, ORGLA12G0057100, ORGLA12G0057400, ORGLA12G0057600, ORGLA12G0058000, ORGLA12G0058800, ORGLA12G0059500, ORGLA12G0059600,
ORGLA12G0059700, ORGLA12G0060200, ORGLA12G0060300, ORGLA12G0061000, ORGLA12G0061400, ORGLA12G0061800, ORGLA12G0062100, ORGLA12G0062500, ORGLA12G0062900, ORGLA12G0063100, ORGLA12G0063300, ORGLA12G0064400, ORGLA12G0064800, ORGLA12G0064900, ORGLA12G0065000, ORGLA12G0065600, ORGLA12G0066200, ORGLA12G0066600, ORGLA12G0066900, ORGLA12G0067700, ORGLA12G0068100, ORGLA12G0068200, ORGLA12G0068300, ORGLA12G0068700, ORGLA12G0069000,
ORGLA12G0069100, ORGLA12G0069200, ORGLA12G0069300, ORGLA12G0069600, ORGLA12G0071400, ORGLA12G0071600, ORGLA12G0071700, ORGLA12G0071900, ORGLA12G0072000, ORGLA12G0072100, ORGLA12G0072200, ORGLA12G0072800, ORGLA12G0073100, ORGLA12G0073300, ORGLA12G0073900, ORGLA12G0074400, ORGLA12G0074500, ORGLA12G0075000, ORGLA12G0075300, ORGLA12G0075400, ORGLA12G0075700, ORGLA12G0075900, ORGLA12G0076000, ORGLA12G0076600, ORGLA12G0077200,
ORGLA12G0077500, ORGLA12G0077600, ORGLA12G0077700, ORGLA12G0077900, ORGLA12G0078200, ORGLA12G0078500, ORGLA12G0078600, ORGLA12G0080400, ORGLA12G0081500, ORGLA12G0082400, ORGLA12G0082500, ORGLA12G0082900, ORGLA12G0083200, ORGLA12G0083400, ORGLA12G0083700, ORGLA12G0083900, ORGLA12G0084000, ORGLA12G0084100, ORGLA12G0085800, ORGLA12G0086500, ORGLA12G0086800, ORGLA12G0086900, ORGLA12G0087600, ORGLA12G0088300, ORGLA12G0088400,
ORGLA12G0088700, ORGLA12G0088800, ORGLA12G0089000, ORGLA12G0089400, ORGLA12G0089600, ORGLA12G0089700, ORGLA12G0090000, ORGLA12G0090400, ORGLA12G0091000, ORGLA12G0091200, ORGLA12G0091700, ORGLA12G0092400, ORGLA12G0093000, ORGLA12G0093300, ORGLA12G0093500, ORGLA12G0093800, ORGLA12G0094100, ORGLA12G0094400, ORGLA12G0094500, ORGLA12G0094600, ORGLA12G0095400, ORGLA12G0095900, ORGLA12G0096300, ORGLA12G0096800, ORGLA12G0097100,
ORGLA12G0098100, ORGLA12G0098300, ORGLA12G0098600, ORGLA12G0098800, ORGLA12G0101200, ORGLA12G0101600, ORGLA12G0102900, ORGLA12G0103000, ORGLA12G0103100, ORGLA12G0103700, ORGLA12G0103800, ORGLA12G0104100, ORGLA12G0104200, ORGLA12G0104300, ORGLA12G0106200, ORGLA12G0106900, ORGLA12G0107200, ORGLA12G0108100, ORGLA12G0108500, ORGLA12G0108800, ORGLA12G0108900, ORGLA12G0109100, ORGLA12G0109400, ORGLA12G0110100, ORGLA12G0110600,
ORGLA12G0111200, ORGLA12G0112200, ORGLA12G0112600, ORGLA12G0113000, ORGLA12G0113600, ORGLA12G0113700, ORGLA12G0113800, ORGLA12G0114000, ORGLA12G0114300, ORGLA12G0114400, ORGLA12G0114800, ORGLA12G0114900, ORGLA12G0115400, ORGLA12G0115500, ORGLA12G0115700, ORGLA12G0115800, ORGLA12G0115900, ORGLA12G0116100, ORGLA12G0116300, ORGLA12G0116800, ORGLA12G0116900, ORGLA12G0117000, ORGLA12G0117100, ORGLA12G0117300, ORGLA12G0117600,
ORGLA12G0118400, ORGLA12G0118600, ORGLA12G0118700, ORGLA12G0119000, ORGLA12G0119100, ORGLA12G0120100, ORGLA12G0120300, ORGLA12G0120400, ORGLA12G0120500, ORGLA12G0120700, ORGLA12G0120900, ORGLA12G0121000, ORGLA12G0121100, ORGLA12G0122600, ORGLA12G0122700, ORGLA12G0123100, ORGLA12G0123300, ORGLA12G0123500, ORGLA12G0123900, ORGLA12G0124300, ORGLA12G0124400, ORGLA12G0124500, ORGLA12G0125400, ORGLA12G0125700, ORGLA12G0125800,
ORGLA12G0126000, ORGLA12G0126100, ORGLA12G0126300, ORGLA12G0126900, ORGLA12G0127200, ORGLA12G0127700, ORGLA12G0127800, ORGLA12G0128000, ORGLA12G0128100, ORGLA12G0128500, ORGLA12G0129500, ORGLA12G0129700, ORGLA12G0129800, ORGLA12G0129900, ORGLA12G0130100, ORGLA12G0130300, ORGLA12G0130500, ORGLA12G0130700, ORGLA12G0130800, ORGLA12G0130900, ORGLA12G0131100, ORGLA12G0131700, ORGLA12G0132400, ORGLA12G0132700, ORGLA12G0133400,
ORGLA12G0133600, ORGLA12G0133700, ORGLA12G0133800, ORGLA12G0134100, ORGLA12G0134300, ORGLA12G0135200, ORGLA12G0135500, ORGLA12G0135600, ORGLA12G0135700, ORGLA12G0135800, ORGLA12G0135900, ORGLA12G0136200, ORGLA12G0136300, ORGLA12G0136400, ORGLA12G0136500, ORGLA12G0136600, ORGLA12G0137500, ORGLA12G0137700, ORGLA12G0138000, ORGLA12G0138200, ORGLA12G0138300, ORGLA12G0138600, ORGLA12G0138800, ORGLA12G0139400, ORGLA12G0139600,
ORGLA12G0139700, ORGLA12G0139800, ORGLA12G0140100, ORGLA12G0140200, ORGLA12G0140300, ORGLA12G0140600, ORGLA12G0140800, ORGLA12G0141000, ORGLA12G0141100, ORGLA12G0141200, ORGLA12G0141500, ORGLA12G0141700, ORGLA12G0141800, ORGLA12G0141900, ORGLA12G0142000, ORGLA12G0142200, ORGLA12G0142400, ORGLA12G0142500, ORGLA12G0142600, ORGLA12G0142700, ORGLA12G0142800, ORGLA12G0143100, ORGLA12G0143400, ORGLA12G0144000, ORGLA12G0144100,
ORGLA12G0144200, ORGLA12G0144600, ORGLA12G0145400, ORGLA12G0145700, ORGLA12G0145800, ORGLA12G0145900, ORGLA12G0146000, ORGLA12G0146400, ORGLA12G0146500, ORGLA12G0146600, ORGLA12G0146700, ORGLA12G0146800, ORGLA12G0146900, ORGLA12G0147400, ORGLA12G0147700, ORGLA12G0148100, ORGLA12G0148200, ORGLA12G0148300, ORGLA12G0148500, ORGLA12G0148800, ORGLA12G0148900, ORGLA12G0149100, ORGLA12G0149200, ORGLA12G0149300, ORGLA12G0149700,
ORGLA12G0149800, ORGLA12G0150000, ORGLA12G0150500, ORGLA12G0150700, ORGLA12G0150800, ORGLA12G0151100, ORGLA12G0151200, ORGLA12G0151700, ORGLA12G0152000, ORGLA12G0152300, ORGLA12G0152400, ORGLA12G0152700, ORGLA12G0152800, ORGLA12G0153000, ORGLA12G0153200, ORGLA12G0153600, ORGLA12G0153800, ORGLA12G0153900, ORGLA12G0154500, ORGLA12G0154700, ORGLA12G0155000, ORGLA12G0155100, ORGLA12G0155200, ORGLA12G0155300, ORGLA12G0155400,
ORGLA12G0155500, ORGLA12G0155700, ORGLA12G0155900, ORGLA12G0156400, ORGLA12G0156800, ORGLA12G0156900, ORGLA12G0157000, ORGLA12G0157300, ORGLA12G0157400, ORGLA12G0157900, ORGLA12G0158600, ORGLA12G0158900, ORGLA12G0159100, ORGLA12G0159200, ORGLA12G0159400, ORGLA12G0159500, ORGLA12G0160100, ORGLA12G0160200, ORGLA12G0160800, ORGLA12G0160900, ORGLA12G0161100, ORGLA12G0161400, ORGLA12G0161500, ORGLA12G0161700, ORGLA12G0161900,
ORGLA12G0162100, ORGLA12G0162300, ORGLA12G0162600, ORGLA12G0162800, ORGLA12G0162900, ORGLA12G0163000, ORGLA12G0163200, ORGLA12G0163800, ORGLA12G0163900, ORGLA12G0164200, ORGLA12G0164400, ORGLA12G0164700, ORGLA12G0164800, ORGLA12G0165100, ORGLA12G0165700, ORGLA12G0165800, ORGLA12G0166300, ORGLA12G0166400, ORGLA12G0166500, ORGLA12G0166700, ORGLA12G0166800, ORGLA12G0167400, ORGLA12G0167500, ORGLA12G0167600, ORGLA12G0167700,
ORGLA12G0168800, ORGLA12G0169800, ORGLA12G0170100, ORGLA12G0170200, ORGLA12G0170400, ORGLA12G0170700, ORGLA12G0170800, ORGLA12G0171100, ORGLA12G0172100, ORGLA12G0172500, ORGLA12G0173500, ORGLA12G0173700, ORGLA12G0174200, ORGLA12G0174300, ORGLA12G0174800, ORGLA12G0175000, ORGLA12G0175100, ORGLA12G0175300, ORGLA12G0175400, ORGLA12G0176400, ORGLA12G0176800, ORGLA12G0177100, ORGLA12G0177300, ORGLA12G0178100, ORGLA12G0179900,
ORGLA12G0180200, ORGLA12G0180300, ORGLA12G0180600, ORGLA12G0180700, ORGLA12G0181000, ORGLA12G0181300, ORGLA12G0181500, ORGLA12G0181700, ORGLA12G0181900, ORGLA12G0182000, ORGLA12G0182200, ORGLA12G0182900, ORGLA12G0183800, ORGLA12G0184200, ORGLA12G0184800, ORGLA12G0184900, ORGLA12G0185100, ORGLA12G0185200, ORGLA12G0185800, ORGLA12G0186800, ORGLA12G0187700, ORGLA12G0188000, ORGLA12G0188700, ORGLA12G0189600, ORGLA12G0189800,
ORGLA12G0190300, ORGLA12G0190800, ORGLA12G0190900, ORGLA12G0191900, ORGLA12G0192100, ORGLA12G0196400, ORGLA12G0196700, ORGLA12G0197200, ORGLA12G0197400, ORGLA12G0197500, ORGLA12G0197800, ORGLA12G0197900, ORGLA12G0198100, ORGLA12G0198300, ORGLA12G0198400, ORGLA12G0198500, ORGLA12G0198600, ORGLA12G0199000, ORGLA12G0199700, ORGLA12G0199900, ORGLA12G0200100, ORGLA12G0200200, ORGLA12G0200300, ORGLA12G0200900, ORGLA12G0201000,
ORGLA12G0201400, ORGLA12G0201500, ORGLA12G0201700, ORGLA12G0202100, ORGLA12G0202200, ORGLA12G0203000, ORGLA12G0203400, ORGLA12G0203600, ORGLA12G0203700, ORGLA12G0204000, ORGLA12G0204300, ORGLA12G0204800, ORGLA12G0204900, ORGLA12G0205000, ORGLA12G0205100, ORGLA12G0205600, ORGLA12G0205900, ORGLA12G0206000, ORGLA12G0206400, ORGLA12G0206500, ORGLA12G0206600, ORGLA12G0207000, ORGLA12G0207400, ORGLA12G0207500, ORGLA12G0207600,
ORGLA12G0207700, PFP-ALPHA, PSD2, RBCS, TOP6A

Regulon: ORGLA09G0098000 targets
